RNA processing > RNA modification > adenosine deamination
Beta vulgaris, MapMan bin assignment (PLAZA 5.0)

Identifier: 16.5.1
Parent bin: RNA processing > RNA modification
Child terms with annotated genes: RNA processing > RNA modification > adenosine deamination > tRNA adenosine deaminase (TAD1) (2); RNA processing > RNA modification > adenosine deamination > TAD2-TAD3 tRNA adenosine deaminase complex (4)

RNA processing > RNA modification > adenosine deamination > tRNA adenosine deaminase (TAD1) (2):
EL10Ac1g00543, EL10Ac7g17708

RNA processing > RNA modification > adenosine deamination > TAD2-TAD3 tRNA adenosine deaminase complex (4):
EL10Ac1g00691, EL10Ac4g09380, EL10Ac4g09383, EL10Ac9g22760
